A KEGG organism pathway
Organism: Solilutibacter oculi (Prokaryotes > Bacteria > other Gammaproteobacteria > Solilutibacter)
Genes are placed on KEGG's reference pathway by orthology. The organism may not use every step.
Only part of this genome's gene assignments is listed here.

[Reactions]
* 5-Fluoromuconolactone => 2-Maleylacetate. 5-Fluoromuconolactone + H2O <=> 2-Maleylacetate + Hydrofluoric acid (R08120, EC 3.1.1.45). Catalysed by carboxymethylenebutenolidase: DCD74_03260.
* 4-Fluoromuconolactone => 2-Maleylacetate. 4-Fluoromuconolactone + H2O <=> 2-Maleylacetate + Hydrofluoric acid (R08121, EC 3.1.1.45). Catalysed by carboxymethylenebutenolidase: DCD74_03260.

Name of this pathway: Fluorobenzoate degradation - Solilutibacter oculi
KEGG pathway lue00364
Class: Metabolism > Xenobiotics biodegradation and metabolism
